Pathway: Peroxisome - Cronobacter universalis
KEGG pathway cui04146
Organism: Cronobacter universalis (Prokaryotes > Bacteria > Enterobacteria > Cronobacter)
Genes are placed on KEGG's reference pathway by orthology. The organism may not use every step.
Only part of this genome's gene assignments is listed here.
Class: Cellular Processes > Transport and catabolism

Genes
  AFK65_07930: isocitrate dehydrogenase [K00031; EC 1.1.1.42]
  AFK65_11690: long-chain fatty acid--CoA ligase [K01897; EC 6.2.1.3]
  AFK65_12370: AMP-dependent synthetase [K01897; EC 6.2.1.3]
  nudC (AFK65_01660): NADH pyrophosphatase [K03426; EC 3.6.1.22]
  katE (AFK65_08305): hydroperoxidase [K03781; EC 1.11.1.6]
  AFK65_00585: superoxide dismutase [K04564; EC 1.15.1.1]
